Organism: Eucalyptus grandis
Source: MapMan bin assignment (MapMan 3, Phytozome 201)

Genes assigned to this bin (1):
- salicylate

MapMan bin: secondary metabolism > phenylpropanoids > unspecified
Identifier: 16.2.99.1030
Parent bin: secondary metabolism > phenylpropanoids > unspecified
